Organism: Paradevosia tibetensis. Proteins placed by automatic annotation (unreviewed entries).

Sub-pathway: protein N(6)-(lipoyl)lysine from octanoyl-[acyl-carrier-protein]
Step 1 of 2: lipoyl(octanoyl) transferase (EC 2.3.1.181). Genes: lipB (FNA67_13135, A0A5B9DNT5)
  octanoyl-[ACP] + L-lysyl-[protein] = N(6)-octanoyl-L-lysyl-[protein] + holo-[ACP] + H(+) [RHEA:17665]
Step 2 of 2: lipoyl synthase (EC 2.8.1.8). Genes: lipA (FNA67_10830, A0A5B9DNR4)
  [[Fe-S] cluster scaffold protein carrying a second [4Fe-4S](2+) cluster] + N(6)-octanoyl-L-lysyl-[protein] + 2 oxidized [2Fe-2S]-[ferredoxin] + 2 S-adenosyl-L-methionine + 4 H(+) = [[Fe-S] cluster scaffold protein] + N(6)-[(R)-dihydrolipoyl]-L-lysyl-[protein] + 4 Fe(3+) + 2 hydrogen sulfide + 2 5'-deoxyadenosine + 2 L-methionine + 2 reduced [2Fe-2S]-[ferredoxin] [RHEA:16585]

Pathway: protein lipoylation via endogenous pathway (protein modification) in Paradevosia tibetensis.
